One subsystem of 2792979.9 (emmamglass/bacterialvaginosis_interactions), a genome-scale metabolic model of Gardnerella swidsinskii: 4 reactions and 4 genes.
The model file names no subsystems; reactions are grouped by the subsystem or pathway that their identifiers have in BiGG, VMH, KEGG or MetaCyc, so a group may be only a fragment of its pathway.
Gene identifiers with a prefix, such as gva:HMPREF0424_0663, appear to be sequence matches in KEGG and can belong to other species.

- 2-Hydroxybutyrate + NAD <-> NADH + H+ + 2-Oxobutyrate in the cytosol. 2-Hydroxybutyrate:NAD+ oxidoreductase (EC 1.1.1.27), encoded by gva:HMPREF0424_0663.
- CoA + 2-Oxobutyrate <-> Formate + Propionyl-CoA in the cytosol. 2-Oxobutanoate formate lyase (EC 2.3.1.-, 2.3.1.54), encoded by gva:HMPREF0424_0886.
- Phosphate + Propionyl-CoA <-> Propionyl phosphate + CoA in the cytosol. PTAALT-RXN (EC 2.3.1.-, 2.3.1.222, 2.3.1.8), encoded by gva:HMPREF0424_0624.
- Propionate + ATP <-> ADP + Propionyl phosphate in the cytosol. ATP:propanoate phosphotransferase (EC 2.7.2.1, 2.7.2.15), encoded by gva:HMPREF0424_0623.

Genes: gva:HMPREF0424_0886, gva:HMPREF0424_0663, gva:HMPREF0424_0624, gva:HMPREF0424_0623

Subsystem: Propanoate metabolism